# Protein homeostasis > ubiquitin-proteasome system > N-degron pathways > Pro/N-degron pathway > GID ubiquitination complex > component GID8

Organism: Ananas comosus
Source: MapMan bin assignment (PLAZA 5.0)

Genes assigned to this bin (1):
- LOC109720736 (glucose-induced degradation protein 8 homolog)

Identifier: 19.2.1.3.1.8
Parent bin: Protein homeostasis > ubiquitin-proteasome system > N-degron pathways > Pro/N-degron pathway > GID ubiquitination complex
